A KEGG organism pathway
Organism: Methanobacterium aridiramus (Prokaryotes > Archaea > Methanobacteriota > Methanobacterium)
Derived from the reference map by orthology, which does not show that the pathway is active here.
Only part of this genome's gene assignments is listed here.

Reactions
* L-Alanine => L-Alanyl-tRNA. ATP + L-Alanine + tRNA(Ala) <=> AMP + Diphosphate + L-Alanyl-tRNA (R03038, EC 6.1.1.7). Catalysed by alanyl-tRNA synthetase: alaS (FGU46_02875).
* L-Aspartate => L-Aspartyl-tRNA(Asn). ATP + L-Aspartate + tRNA(Asn) <=> AMP + Diphosphate + L-Aspartyl-tRNA(Asn) (R03647, EC 6.1.1.23). Catalysed by nondiscriminating aspartyl-tRNA synthetase: aspS (FGU46_00490).
* L-Asparaginyl-tRNA(Asn) => L-Aspartyl-tRNA(Asn). L-Asparaginyl-tRNA(Asn) + L-Glutamate + Orthophosphate + ADP <=> L-Aspartyl-tRNA(Asn) + L-Glutamine + ATP + H2O (R04212, EC 6.3.5.6). Catalysed by aspartyl-tRNA(Asn)/glutamyl-tRNA(Gln) amidotransferase subunit A: gatA (FGU46_04770); aspartyl-tRNA(Asn)/glutamyl-tRNA(Gln) amidotransferase subunit B: gatB (FGU46_06165); aspartyl-tRNA(Asn)/glutamyl-tRNA(Gln) amidotransferase subunit C: gatC (FGU46_00815).
* Glutaminyl-tRNA => L-Glutamyl-tRNA(Gln). Glutaminyl-tRNA + L-Glutamate + Orthophosphate + ADP <=> L-Glutamyl-tRNA(Gln) + L-Glutamine + ATP + H2O (R03905, EC 6.3.5.7). Catalysed by aspartyl-tRNA(Asn)/glutamyl-tRNA(Gln) amidotransferase subunit A: gatA; aspartyl-tRNA(Asn)/glutamyl-tRNA(Gln) amidotransferase subunit B: gatB; aspartyl-tRNA(Asn)/glutamyl-tRNA(Gln) amidotransferase subunit C: gatC; glutamyl-tRNA(Gln) amidotransferase subunit E: gatE (FGU46_04205).
* Glycine => Glycyl-tRNA(Gly). ATP + Glycine + tRNA(Gly) <=> AMP + Diphosphate + Glycyl-tRNA(Gly) (R03654, EC 6.1.1.14). Catalysed by glycyl-tRNA synthetase: glyS (FGU46_08275).
* L-Leucine => L-Leucyl-tRNA. ATP + L-Leucine + tRNA(Leu) <=> AMP + Diphosphate + L-Leucyl-tRNA (R03657, EC 6.1.1.4). Catalysed by leucyl-tRNA synthetase: leuS (FGU46_04645).
* L-Lysine => L-Lysyl-tRNA. ATP + L-Lysine + tRNA(Lys) <=> AMP + Diphosphate + L-Lysyl-tRNA (R03658, EC 6.1.1.6). Catalysed by lysyl-tRNA synthetase, class I: FGU46_04500.
* L-Methionine => L-Methionyl-tRNA. ATP + L-Methionine + tRNA(Met) <=> AMP + Diphosphate + L-Methionyl-tRNA (R03659, EC 6.1.1.10). Catalysed by methionyl-tRNA synthetase: metG (FGU46_00540).
* L-Phenylalanine => L-Phenylalanyl-tRNA(Phe). ATP + L-Phenylalanine + tRNA(Phe) <=> AMP + Diphosphate + L-Phenylalanyl-tRNA(Phe) (R03660, EC 6.1.1.20). Catalysed by phenylalanyl-tRNA synthetase beta chain: FGU46_09670.
* L-Proline => L-Prolyl-tRNA(Pro). ATP + L-Proline + tRNA(Pro) <=> AMP + Diphosphate + L-Prolyl-tRNA(Pro) (R03661, EC 6.1.1.15). Catalysed by prolyl-tRNA synthetase: proS (FGU46_09885).
* L-Serine => L-Seryl-tRNA(Ser). ATP + L-Serine + tRNA(Ser) <=> AMP + Diphosphate + L-Seryl-tRNA(Ser) (R03662, EC 6.1.1.11). Catalysed by seryl-tRNA synthetase: serS (FGU46_06605).
* L-Aspartate => L-Aspartyl-tRNA(Asp). tRNA(Asp) + L-Aspartate + ATP <=> L-Aspartyl-tRNA(Asp) + Diphosphate + AMP (R05577, EC 6.1.1.23). Catalysed by nondiscriminating aspartyl-tRNA synthetase: aspS.
* L-Serine => L-Seryl-tRNA(Sec). ATP + L-Serine + tRNA(Sec) <=> AMP + Diphosphate + L-Seryl-tRNA(Sec) (R08218, EC 6.1.1.11). Catalysed by seryl-tRNA synthetase: serS.
* O-Phospho-L-serine => O-Phosphoseryl-tRNA(Cys). O-Phospho-L-serine + tRNA(Cys) + ATP <=> O-Phosphoseryl-tRNA(Cys) + Diphosphate + AMP (R08576, EC 6.1.1.27). Catalysed by O-phosphoseryl-tRNA synthetase: sepS (FGU46_04745).
* O-Phosphoseryl-tRNA(Cys) => L-Cysteinyl-tRNA(Cys). O-Phosphoseryl-tRNA(Cys) + Hydrogen sulfide <=> L-Cysteinyl-tRNA(Cys) + Orthophosphate (R08577, EC 2.5.1.73). Catalysed by Sep-tRNA:Cys-tRNA synthetase: pscS (FGU46_03655).

Other genes on the map
* FGU46_00800: tRNA-Cys [K14222]

Name of this pathway: Aminoacyl-tRNA biosynthesis - Methanobacterium aridiramus
KEGG pathway mrid00970
Class: Genetic Information Processing > Translation
